Organism: Cucumis sativus
Source: MapMan bin assignment (MapMan store resource 536)

Genes assigned to this bin (1):
- csav3_1g036040

MapMan bin: Protein homeostasis > proteolysis > metallopeptidase activities > FtsH endopeptidase activities > FtsH plastidial protease complexes > component FtsH7/9
Identifier: 19.4.5.8.2.2
Parent bin: Protein homeostasis > proteolysis > metallopeptidase activities > FtsH endopeptidase activities > FtsH plastidial protease complexes
